Organism: Arabidopsis thaliana
Source: MapMan bin assignment (MapMan store resource 532)

Sulfhydryl oxidase (1):
Erv1

Carrier (1):
- MIA40 (Cox19-like CHCH family protein)

MapMan bin: Protein modification > cysteine disulfide formation > mitochondrion
Identifier: 18.12.3
Parent bin: Protein modification > cysteine disulfide formation
Child terms with annotated genes: Protein modification > cysteine disulfide formation > mitochondrion > sulfhydryl oxidase (ERV1) (1); Protein modification > cysteine disulfide formation > mitochondrion > disulfide carrier protein (MIA40) (1)
